Pathway: Acarbose and validamycin biosynthesis - Richelia sinica
KEGG pathway rsin00525
Organism: Richelia sinica (Prokaryotes > Bacteria > Cyanobacteriota > Richelia)
Projected from a reference pathway through KEGG orthologs, so not all of it need apply to this organism.
Class: Metabolism > Biosynthesis of other secondary metabolites

[Reactions]
D-Glucose 1-phosphate => dTDP-glucose. dTTP + D-Glucose 1-phosphate <=> Diphosphate + dTDP-glucose (R02328, EC 2.7.7.24). Catalysed by glucose-1-phosphate thymidylyltransferase: B6N60_00185.
dTDP-glucose => dTDP-4-oxo-6-deoxy-D-glucose. dTDP-glucose <=> dTDP-4-oxo-6-deoxy-D-glucose + H2O (R06513, EC 4.2.1.46). Catalysed by dTDP-glucose 4,6-dehydratase: B6N60_05245.

[Compounds on the reference map, across all species]
D-Glucose 1-phosphate; dTDP-glucose; dTDP-4-amino-4,6-dideoxy-D-glucose; Acarbose; dTDP-4-oxo-6-deoxy-D-glucose; Validamycin A; 2-epi-5-epi-Valiolone; 2-epi-5-epi-Valiolone 7-phosphate; 5-epi-Valiolone 7-phosphate; 5-epi-Valiolone; 2-Keto-5-epi-valiolone; Valienone; Valienone 7-phosphate; Salbostatin; Cetoniacytone A; Validoxylamine A; alpha-D-Sedoheptulopyranose 7-phosphate; Acarbose 7IV-phosphate; 5-epi-Valiolol 7-phosphate; 1-epi-Valienol 7-phosphate; 1,7-Diphospho-1-epi-valienol; NDP-1-epi-valienol 7-phosphate; dTDP-acarviose-7-phosphate; 1-epi-Valienol 1-phosphate; NDP-1-epi-valienol; Salbostatin 6'-phosphate; Validamine 7-phosphate; Validone 7-phosphate; Validoxylamine A 7'-phosphate; 2-Amino-5-epi-valiolone; 2-Aminovalienone; Cetoniacytone B; Validamycin B; Valienol 1-phosphate; GDP-valienol; Valienol 7-phosphate

[Related pathways]
Pentose phosphate pathway; Amino sugar and nucleotide sugar metabolism
